GMP biosynthesis in Streptomyces griseoruber

Class: Purine metabolism. Proteins placed by automatic annotation (unreviewed entries).

Sub-pathway: GMP from XMP (L-Gln route)
Step 1 of 1: GMP synthase (glutamine-hydrolyzing) (EC 6.3.5.2). Genes: guaA (AQJ64_15015, A0A117RD98)
  XMP + L-glutamine + ATP + H2O = GMP + L-glutamate + AMP + diphosphate + 2 H(+) [RHEA:11680]
